MapMan bin: Protein biosynthesis > organelle machinery > mitochondrial ribosome > small ribosomal subunit proteome > component mtRPS16
Species: Oryza sativa ssp. japonica
Database: MapMan bin assignment (PLAZA 5.0)
Identifier: 17.7.1.2.14
Parent bin: Protein biosynthesis > organelle machinery > mitochondrial ribosome > small ribosomal subunit proteome

Genes assigned to this bin (2):
- LOC4346044 (small ribosomal subunit protein bS16m/bS16c)
- LOC4347467 (small ribosomal subunit protein bS16m/bS16c)
